Methane metabolism in Thalassovita mangrovi
Subsystem of 2692236.3 (emmamglass/ProbioticsAndWomensHealth), a genome-scale metabolic model of Thalassovita mangrovi. It holds 13 reactions and 22 genes.
The model file names no subsystems; reactions are grouped by the subsystem or pathway that their identifiers have in BiGG, VMH, KEGG or MetaCyc, so a group may be only a fragment of its pathway.
Identifiers like tgl:HFZ77_06740 are KEGG genes, often of other species, which seem to stand in for this genome's matching genes.

1. 5,10-methylenetetrahydromethanopterin:glycine hydroxymethyltransferase (rxn15964_c), EC 2.1.2.-, 2.1.2.1
   H4MPT + L-Serine <=> 5,10-Methylenetetrahydromethanopterin + H2O + Glycine  (cytosol)
   Genes: tgl:HFZ77_06740 or tgl:HFZ77_08355

2. Methylamine:L-glutamate N-methyltransferase (rxn01160_c), EC 2.1.1.21
   Methanamine + L-Glutamate <=> N-Methyl-L-glutamate + NH3  (cytosol)
   Genes: rid:RIdsm_02432 or laqu:R2C4_19750 or sedi:EBB79_24090 or tvr:TVD_07390

3. Fructose-Bisphosphate Aldolase, Putative (rxn31335_c), EC 4.1.2.13
   Glycerone-phosphate + Glyceraldehyde3-phosphate <=> D-fructose-1,6-bisphosphate  (cytosol)
   Genes: tgl:HFZ77_07860 or tgl:HFZ77_03025

4. Fructose-1,6-Bisphosphatase, Putative / D-Fructose-1,6-Bisphosphate 1-Phosphohydrolase, Putative / Fbpase, Putative (rxn31218_c), EC 3.1.3.11
   H2O + D-fructose-1,6-bisphosphate <=> Phosphate + D-fructose-6-phosphate  (cytosol)
   Genes: tgl:HFZ77_07840 or tgl:HFZ77_09800

5. Phosphofructokinase (rxn34257_c), EC 2.7.1.11
   ATP + D-fructose-6-phosphate <=> ADP + H+ + D-fructose-1,6-bisphosphate  (cytosol)
   Genes: tgl:HFZ77_07655

6. rxn07849 (rxn07849_c), EC 1.2.99.5
   Formylmethanofuran + H2O <=> Methanofuran + Formate  (cytosol)
   Genes: dao:Desac_1057 or slac:SKTS_22190

7. Formate dehydrogenase (NADP+) (rxn33750_c), EC 1.17.1.10, 1.2.1.43
   NADP + Formate => NADPH + CO2  (cytosol)
   Genes: geb:GM18_3695

8. S-FORMYLGLUTATHIONE-HYDROLASE-RXN (rxn38706_c), EC 3.1.2.12
   S-Formylglutathione + H2O <=> GSH + Formate + H+  (cytosol)
   Genes: tgl:HFZ77_09485

9. RXN-2962 (rxn38970_c), EC 1.-.-.-, 1.1.1.284
   S-(Hydroxymethyl)glutathione + NAD <=> NADH + H+ + S-Formylglutathione  (cytosol)
   Genes: tgl:HFZ77_07750 or ypac:CEW88_02405

10. Hydrogen:Coenzyme F420 Oxidoreductase (rxn06299_c), EC 1.12.98.1
   Coenzyme F420 + H+ + H2 <=> Reduced coenzyme F420  (cytosol)
   Genes: dly:Dehly_0725

11. R09124 (rxn15988_c), EC 2.1.1.-
   (CH3)3N + CoM <=> (CH3)2NH + Methyl CoM  (cytosol)
   Genes: tgl:HFZ77_06535 or tgl:HFZ77_01845

12. L-glutamate:coenzyme gamma-F420-2 (ADP-forming) (rxn16238_c), EC 6.3.2.32
   ATP + L-Glutamate + Coenzyme F420 => 5-O-({[(2S)-1-{[(1S)-1-carboxylato-4-{[(1S)-1-carboxylato-4-{[(1S)-1,3-dicarboxylatopropyl]amino}-4-oxobutyl]amino}-4-oxobutyl]amino}-1-oxopropan-2-yl]oxy}phosphinato)-1-deoxy-1-(8-hydroxy-2,4-dioxo-2H-pyrimido[4,5-b]quinolin-3-id-10(4H)-yl)-D-ribitol + ADP + Phosphate + H+  (cytosol)
   Genes: mma:MM_2347

13. carbon-monoxide,water:ferredoxin oxidoreductase (rxn33380_c), EC 1.2.7.4
   CO2 + 3 H+ + Reducedferredoxin <=> H2O + CO + Oxidizedferredoxin  (cytosol)
   Genes: mig:Metig_1379